A KEGG organism pathway
Organism: Agrobacterium fabrum (Prokaryotes > Bacteria > Alphaproteobacteria > Agrobacterium)
Derived from the reference map by orthology, which does not show that the pathway is active here.

Reaction sequence 1 (genes listed for only part of it)
1. UDP-N-acetyl-alpha-D-glucosamine => UDP-3-O-(3-hydroxytetradecanoyl)-N-acetylglucosamine. (3R)-3-Hydroxytetradecanoyl-[acyl-carrier protein] + UDP-N-acetyl-alpha-D-glucosamine <=> Acyl-carrier protein + UDP-3-O-(3-hydroxytetradecanoyl)-N-acetylglucosamine (R04567, EC 2.3.1.129). Catalysed by UDP-N-acetylglucosamine acyltransferase: lpxA (Atu1384).
2. UDP-3-O-(3-hydroxytetradecanoyl)-N-acetylglucosamine => UDP-3-O-(3-hydroxytetradecanoyl)-D-glucosamine. UDP-3-O-(3-hydroxytetradecanoyl)-N-acetylglucosamine + H2O <=> UDP-3-O-(3-hydroxytetradecanoyl)-D-glucosamine + Acetate (R04587, EC 3.5.1.108). Catalysed by UDP-3-O-[3-hydroxymyristoyl] N-acetylglucosamine deacetylase: lpxC (Atu2085).
3. UDP-3-O-(3-hydroxytetradecanoyl)-D-glucosamine => UDP-2,3-bis(3-hydroxytetradecanoyl)glucosamine. UDP-3-O-(3-hydroxytetradecanoyl)-D-glucosamine + (3R)-3-Hydroxytetradecanoyl-[acyl-carrier protein] <=> UDP-2,3-bis(3-hydroxytetradecanoyl)glucosamine + Acyl-carrier protein (R04550, EC 2.3.1.191). Catalysed by UDP-3-O-[3-hydroxymyristoyl] glucosamine N-acyltransferase: lpxD (Atu1382).
4. UDP-2,3-bis(3-hydroxytetradecanoyl)glucosamine => Lipid X. UDP-2,3-bis(3-hydroxytetradecanoyl)glucosamine + H2O <=> UMP + Lipid X (R04549, EC 3.6.1.54). Catalysed by UDP-2,3-diacylglucosamine hydrolase: Atu1385.
5. UDP-2,3-bis(3-hydroxytetradecanoyl)glucosamine + Lipid X => Lipid A disaccharide. UDP-2,3-bis(3-hydroxytetradecanoyl)glucosamine + Lipid X <=> UDP + Lipid A disaccharide (R04606, EC 2.4.1.182). Catalysed by lipid-A-disaccharide synthase: lpxB (Atu1386).
6. Lipid A disaccharide => 2,3,2'3'-Tetrakis(3-hydroxytetradecanoyl)-D-glucosaminyl-1,6-beta-D-glucosamine 1,4'-bisphosphate. ATP + Lipid A disaccharide <=> ADP + 2,3,2'3'-Tetrakis(3-hydroxytetradecanoyl)-D-glucosaminyl-1,6-beta-D-glucosamine 1,4'-bisphosphate (R04657, EC 2.7.1.130). Catalysed by tetraacyldisaccharide 4'-kinase: lpxK (Atu0697).
7. 2,3,2'3'-Tetrakis(3-hydroxytetradecanoyl)-D-glucosaminyl-1,6-beta-D-glucosamine 1,4'-bisphosphate => 3-Deoxy-D-manno-octulosonyl-lipid IV(A). 2,3,2'3'-Tetrakis(3-hydroxytetradecanoyl)-D-glucosaminyl-1,6-beta-D-glucosamine 1,4'-bisphosphate + CMP-3-deoxy-D-manno-octulosonate <=> 3-Deoxy-D-manno-octulosonyl-lipid IV(A) + CMP (R04658, EC 2.4.99.12). Catalysed by 3-deoxy-D-manno-octulosonic-acid transferase: kdtA (Atu0695).
8. 3-Deoxy-D-manno-octulosonyl-lipid IV(A) => KDO2-lipid IVA. 3-Deoxy-D-manno-octulosonyl-lipid IV(A) + CMP-3-deoxy-D-manno-octulosonate <=> KDO2-lipid IVA + CMP (R05074, EC 2.4.99.13). Catalysed by 3-deoxy-D-manno-octulosonic-acid transferase: kdtA.
9. KDO2-lipid IVA => Lauroyl-KDO2-lipid IV(A). Dodecanoyl-[acyl-carrier protein] + KDO2-lipid IVA <=> Lauroyl-KDO2-lipid IV(A) + Acyl-carrier protein (R05146, EC 2.3.1.241). Catalysed by Kdo2-lipid IVA lauroyltransferase/acyltransferase: msbB (Atu1594).
10. Lauroyl-KDO2-lipid IV(A) => KDO2-lipid A. Reaction R05075. No gene is listed for this step.

Further reactions
1-Dephospho-KDO2-lipid A => 1-PEtN-KDO2-lipid A. Phosphatidylethanolamine + 1-Dephospho-KDO2-lipid A <=> Diacylglycerol + 1-PEtN-KDO2-lipid A (R12202, EC 2.7.8.43). Catalysed by lipid A ethanolaminephosphotransferase: Atu4020.
Lipid IVB => Deacyl-lipid IVB. Lipid IVB + H2O <=> Deacyl-lipid IVB + (R)-3-Hydroxymyristic acid (R12198, EC 3.1.1.-). Catalysed by lipid A 3-O-deacylase: Atu1849.
2,3,2'3'-Tetrakis(3-hydroxytetradecanoyl)-D-glucosaminyl-1,6-beta-D-glucosamine 1,4'-bisphosphate => Deacyl-lipid IVA. 2,3,2'3'-Tetrakis(3-hydroxytetradecanoyl)-D-glucosaminyl-1,6-beta-D-glucosamine 1,4'-bisphosphate + H2O <=> Deacyl-lipid IVA + (R)-3-Hydroxymyristic acid (R12199, EC 3.1.1.-). Catalysed by lipid A 3-O-deacylase: Atu1849.
KDO2-lipid A => KDO2-lipid A 1-(2-aminoethyl diphosphate). Phosphatidylethanolamine + KDO2-lipid A <=> Diacylglycerol + KDO2-lipid A 1-(2-aminoethyl diphosphate) (R11555, EC 2.7.8.43). Catalysed by lipid A ethanolaminephosphotransferase: Atu4020.
KDO2-lipid A 1-(2-aminoethyl diphosphate) => KDO2-lipid A 1,4'-bis(2-aminoethyl diphosphate). Phosphatidylethanolamine + KDO2-lipid A 1-(2-aminoethyl diphosphate) <=> Diacylglycerol + KDO2-lipid A 1,4'-bis(2-aminoethyl diphosphate) (R11557, EC 2.7.8.43). Catalysed by lipid A ethanolaminephosphotransferase: Atu4020.
D-Arabinose 5-phosphate => 3-Deoxy-D-manno-octulosonate 8-phosphate. 3-Deoxy-D-manno-octulosonate 8-phosphate + Orthophosphate <=> Phosphoenolpyruvate + D-Arabinose 5-phosphate + H2O (R03254, EC 2.5.1.55). Catalysed by 2-dehydro-3-deoxyphosphooctonate aldolase (KDO 8-P synthase): kdsA (Atu1424).
3-Deoxy-D-manno-octulosonate => CMP-3-deoxy-D-manno-octulosonate. CTP + 3-Deoxy-D-manno-octulosonate <=> Diphosphate + CMP-3-deoxy-D-manno-octulosonate (R03351, EC 2.7.7.38). Catalysed by 3-deoxy-manno-octulosonate cytidylyltransferase (CMP-KDO synthetase): kdsB (Atu0100).
Octadecanoyl-[acyl-carrier protein] + H. pylori KDO2-lipid IVA <=> Stearoyl-KDO2-lipid IVA + Acyl-carrier protein (R12193, EC 2.3.1.-). Catalysed by Kdo2-lipid IVA lauroyltransferase/acyltransferase: msbB.
D-Arabinose 5-phosphate <=> D-Ribulose 5-phosphate (R01530, EC 5.3.1.13). Catalysed by arabinose-5-phosphate isomerase: kpsF (Atu3774).
3-Deoxy-D-manno-octulosonyl-lipid IV(A) + CMP-3-deoxy-D-manno-octulosonate <=> Di[3-deoxy-D-manno-octulosonyl]-lipid IV(A) + CMP (R06285, EC 2.4.99.13). Catalysed by 3-deoxy-D-manno-octulosonic-acid transferase: kdtA.

The pathway described above: Lipopolysaccharide biosynthesis - Agrobacterium fabrum
KEGG pathway atu00540
Class: Metabolism > Glycan biosynthesis and metabolism

Lipopolysaccharide (LPS) is the major component of the outer membrane of Gram-negative bacteria consisting of three domains: a hydrophobic anchor called lipid A, a non-repeating core oligosaccharide (OS) and a repetitive glycan polymer called O-antigen or O-polysaccharide (O-PS). The enzymes for the biosynthesis of lipid A are well conserved among Gram-negative bacterial species. The core OS connecting lipid A with O-antigen is divided into inner and outer parts. Five core types, K-12 and R1-R4, are identified in Escherichia coli, with the common inner part composed of Kdo (ketodeoxyoctulosonic acid) and Hep (heptose) residues and the outer part made of various sugar residues. O-antigen is the most variable part used for serotyping of pathogenic Escherichia coli, where about 170 types are known. All three domains are involved in toxicity, pathogenicity, antimicrobial resistance and other activities.
